# FGFR1
Organism: Canis lupus familiaris

Ligands in cell-cell communication lists:
ANOS1: listed by ConnectomeDB2025; inferred from the human pair; PMID 19696444
CCN2: listed by ConnectomeDB2025; inferred from the human pair; PMID 21914781
CDH1 (Cadherin-1): listed by ConnectomeDB2025; inferred from the human pair; PMID 26420260
FAM3B: listed by ConnectomeDB2025; inferred from the human pair; PMID 33975953
FGF1 (Fibroblast growth factor 1 (Fragment)): listed by ConnectomeDB2025; inferred from the human pair; PMID 10336501, 11032250, 16597617, 22442730, 24509440, 8663044, 8756477
FGF10: listed by ConnectomeDB2025; inferred from the human pair; PMID 16597617
FGF16: listed by ConnectomeDB2025; inferred from the human pair; PMID 16597617
FGF17: listed by ConnectomeDB2025; inferred from the human pair; PMID 10381577, 16597617
FGF19: listed by ConnectomeDB2025; inferred from the human pair; PMID 16597617, 22442730
FGF2: listed by ConnectomeDB2025; inferred from the human pair; PMID 10950949, 21914781, 24509440
FGF20: listed by ConnectomeDB2025; inferred from the human pair; PMID 15621532, 16597617
FGF21: listed by ConnectomeDB2025; inferred from the human pair; PMID 16597617
FGF22: listed by ConnectomeDB2025; inferred from the human pair; PMID 16597617
FGF23: listed by ConnectomeDB2025; inferred from the human pair; PMID 16081635, 16597617
FGF3: listed by ConnectomeDB2025; inferred from the human pair; PMID 7592624, 8663044
FGF4: listed by ConnectomeDB2025; inferred from the human pair; PMID 11486033
FGF5 (Fibroblast growth factor 5): listed by ConnectomeDB2025; inferred from the human pair; PMID 8386828, 8663044
FGF6: listed by ConnectomeDB2025; inferred from the human pair; PMID 8663044
FGF6A: listed by ConnectomeDB2025; inferred from the human pair; PMID 16597617
FGF7 (Fibroblast growth factor 7): listed by ConnectomeDB2025; inferred from the human pair; PMID 16597617
FGF8 (Fibroblast growth factor 8 (Fragment)): listed by ConnectomeDB2025; inferred from the human pair; PMID 16597617, 8290257
FGF9: listed by ConnectomeDB2025; inferred from the human pair; PMID 16597617, 8663044
GREM1: listed by ConnectomeDB2025; inferred from the human pair; PMID 35624341
L1CAM: listed by ConnectomeDB2025; inferred from the human pair; PMID 18222703
MMP2: listed by ConnectomeDB2025; inferred from the human pair; PMID 8692946
NCAM1: listed by ConnectomeDB2025; inferred from the human pair; PMID 12121226
NECTIN1: listed by ConnectomeDB2025; inferred from the human pair; PMID 22955284